Ascorbate and aldarate metabolism - Jonesia denitrificans
KEGG pathway jde00053
Organism: Jonesia denitrificans (Prokaryotes > Bacteria > Actinomycetota > Jonesia)
Genes are placed on KEGG's reference pathway by orthology. The organism may not use every step.
Class: Metabolism > Carbohydrate metabolism

## Reactions
- UDP-glucose => UDP-glucuronate. UDP-glucose + H2O + 2 NAD+ <=> UDP-glucuronate + 2 NADH + 2 H+ (R00286, EC 1.1.1.22). Catalysed by UDPglucose 6-dehydrogenase: Jden_0034.
- L-Ribulose 5-phosphate <=> D-Xylulose 5-phosphate (R05850, EC 5.1.3.4). Catalysed by L-ribulose-5-phosphate 4-epimerase: Jden_0497.
- D-Glucuronolactone <=> D-Glucarate. D-Glucuronolactone + NAD+ + 2 H2O <=> D-Glucarate + NADH + H+ (R02957, EC 1.2.1.3). Catalysed by aldehyde dehydrogenase (NAD+): Jden_1965.
- 2,5-Dioxopentanoate <=> 2-Oxoglutarate. 2,5-Dioxopentanoate + NADP+ + H2O <=> 2-Oxoglutarate + NADPH + H+ (R00264, EC 1.2.1.3). Catalysed by aldehyde dehydrogenase (NAD+): Jden_1965.
